Organism: Bifidobacterium aerophilum. Proteins placed by automatic annotation (unreviewed entries).

Member: aconitate hydratase (EC 4.2.1.3). Genes: acnA (GFD25_01540, A0A6N9Z259)
  citrate = D-threo-isocitrate [RHEA:10336]
Member: 3-isopropylmalate dehydratase (EC 4.2.1.33). Genes: leuC (GFD25_05535, A0A6N9Z4U4)
  (2R,3S)-3-isopropylmalate = (2S)-2-isopropylmalate [RHEA:32287]

Pathway: propanoate degradation (organic acid metabolism) in Bifidobacterium aerophilum.
